Guanine degradation in Chondromyces apiculatus DSM 436

Class: Purine metabolism. Proteins placed by automatic annotation (unreviewed entries).

Sub-pathway: xanthine from guanine
Step 1 of 1: guanine deaminase (EC 3.5.4.3). Genes: CAP_5031 (A0A017T539)
  guanine + H2O + H(+) = xanthine + NH4(+) [RHEA:14665]
